Peptidoglycan biosynthesis in Persicirhabdus sediminis

Class: Cell wall biogenesis. Proteins placed by automatic annotation (unreviewed entries).

Member: D-alanine--D-alanine ligase (EC 6.3.2.4). Genes: ddl (JIN82_11255, A0A8J7SIW7)
  2 D-alanine + ATP = D-alanyl-D-alanine + ADP + phosphate + H(+) [RHEA:11224]
Member: glutamate racemase (EC 5.1.1.3). Genes: murI (JIN82_02845, A0A8J7MAS2)
  L-glutamate = D-glutamate [RHEA:12813]
Member: UDP-N-acetylmuramoyl-L-alanine--D-glutamate ligase (EC 6.3.2.9). Genes: murD (JIN82_01345, A0A8J7SHE4)
  UDP-N-acetyl-alpha-D-muramoyl-L-alanine + D-glutamate + ATP = UDP-N-acetyl-alpha-D-muramoyl-L-alanyl-D-glutamate + ADP + phosphate + H(+) [RHEA:16429]
Member: UDP-N-acetylglucosamine 1-carboxyvinyltransferase (EC 2.5.1.7). Genes: murA (JIN82_04240, A0A8J7MD65)
  phosphoenolpyruvate + UDP-N-acetyl-alpha-D-glucosamine = UDP-N-acetyl-3-O-(1-carboxyvinyl)-alpha-D-glucosamine + phosphate [RHEA:18681]
Member: UDP-N-acetylmuramate--L-alanine ligase (EC 6.3.2.8); UDP-N-acetylmuramate dehydrogenase (EC 1.3.1.98). Genes: murC (JIN82_11260, A0A8J7MFE7)
  UDP-N-acetyl-alpha-D-muramate + L-alanine + ATP = UDP-N-acetyl-alpha-D-muramoyl-L-alanine + ADP + phosphate + H(+) [RHEA:23372]
  UDP-N-acetyl-alpha-D-muramate + NADP(+) = UDP-N-acetyl-3-O-(1-carboxyvinyl)-alpha-D-glucosamine + NADPH + H(+) [RHEA:12248]
Member: UDP-N-acetylmuramoyl-L-alanyl-D-glutamate--2,6-diaminopimelate ligase (EC 6.3.2.13). Genes: murE (JIN82_01360, A0A8J7SHE9)
  UDP-N-acetyl-alpha-D-muramoyl-L-alanyl-D-glutamate + meso-2,6-diaminopimelate + ATP = UDP-N-acetyl-alpha-D-muramoyl-L-alanyl-gamma-D-glutamyl-meso-2,6-diaminopimelate + ADP + phosphate + H(+) [RHEA:23676]
Member: UDP-N-acetylmuramoyl-tripeptide--D-alanyl-D-alanine ligase (EC 6.3.2.10). Genes: murF (JIN82_01355, A0A8J7MBZ8)
  D-alanyl-D-alanine + UDP-N-acetyl-alpha-D-muramoyl-L-alanyl-gamma-D-glutamyl-meso-2,6-diaminopimelate + ATP = UDP-N-acetyl-alpha-D-muramoyl-L-alanyl-gamma-D-glutamyl-meso-2,6-diaminopimeloyl-D-alanyl-D-alanine + ADP + phosphate + H(+) [RHEA:28374]
Member: phospho-N-acetylmuramoyl-pentapeptide-transferase (EC 2.7.8.13). Genes: mraY (JIN82_01350, A0A8J7MAZ5)
  UDP-N-acetyl-alpha-D-muramoyl-L-alanyl-gamma-D-glutamyl-meso-2,6-diaminopimeloyl-D-alanyl-D-alanine + di-trans,octa-cis-undecaprenyl phosphate = di-trans,octa-cis-undecaprenyl diphospho-N-acetyl-alpha-D-muramoyl-L-alanyl-D-glutamyl-meso-2,6-diaminopimeloyl-D-alanyl-D-alanine + UMP [RHEA:28386]
Member: undecaprenyldiphospho-muramoylpentapeptide beta-N-acetylglucosaminyltransferase (EC 2.4.1.227). Genes: murG (JIN82_11265, A0A8J7ME72)
  di-trans,octa-cis-undecaprenyl diphospho-N-acetyl-alpha-D-muramoyl-L-alanyl-D-glutamyl-meso-2,6-diaminopimeloyl-D-alanyl-D-alanine + UDP-N-acetyl-alpha-D-glucosamine = di-trans,octa-cis-undecaprenyl diphospho-[N-acetyl-alpha-D-glucosaminyl-(1->4)]-N-acetyl-alpha-D-muramoyl-L-alanyl-D-glutamyl-meso-2,6-diaminopimeloyl-D-alanyl-D-alanine + UDP + H(+) [RHEA:31227]
Other members. Genes: JIN82_01650 (A0A8J7MB39), JIN82_13285 (A0A8J7ME04), JIN82_07660 (A0A8J7ME37), JIN82_09695 (A0A8J7MEX7), JIN82_11315 (A0A8J7MEZ1), JIN82_11855 (A0A8J7MF54), JIN82_11335 (A0A8J7MFF4), JIN82_13225 (A0A8J7MFL1), JIN82_13280 (A0A8J7MG39), murJ (JIN82_05695, A0A8J7SIS1), JIN82_04525 (A0A8J7SJX0), JIN82_11230 (A0A8J7SLZ4)
